A KEGG organism pathway
Organism: Trueperella bernardiae (Prokaryotes > Bacteria > Actinomycetota > Trueperella)
The steps and any description are KEGG's general ones. This genome's genes are matched to them by orthology.
Only part of this genome's gene assignments is listed here.

[Reactions]
  Nitrite => Ammonia. Ammonia + 2 H2O + 6 Ferricytochrome c <=> Nitrite + 6 Ferrocytochrome c + 6 H+ (R05712, EC 1.7.2.2). Catalysed by nitrite reductase (cytochrome c-552): QPC17_05615; cytochrome c nitrite reductase small subunit: nrfH (QPC17_05620).
  L-Glutamate <=> Ammonia. L-Glutamate + NADP+ + H2O <=> 2-Oxoglutarate + Ammonia + NADPH + H+ (R00248, EC 1.4.1.4). Catalysed by glutamate dehydrogenase (NADP+): gdhA (QPC17_07785).

This pathway is Nitrogen metabolism - Trueperella bernardiae.
KEGG pathway tber00910
Class: Metabolism > Energy metabolism
